One subsystem of EMBL GEMs Oscillibacter valericigenes Sjm18 20, a genome-scale metabolic model of Oscillibacter valericigenes Sjm18 20: 15 reactions and 12 genes.
The model file names no subsystems; reactions are grouped by the subsystem or pathway that their identifiers have in BiGG, VMH, KEGG or MetaCyc, so a group may be only a fragment of its pathway.

1. Homoserine O trans acetylase, EC 2.3.1.31
   Acetyl-CoA + L-Homoserine <=> CoA + O Acetyl L homoserine  (cytosol)
   Genes: WP_014117947.1

2. O acetylhomoserine  thiol  lyase, EC 2.5.1.49
   Hydrogen sulfide + O Acetyl L homoserine => Acetate + H+ + L-Homocysteine  (cytosol)
   Genes: WP_014117948.1

3. Cystathionine beta synthase, EC 4.2.1.22
   L-Homocysteine + L-Serine => L-Cystathionine + H2O  (cytosol)

4. Cystathionine b-lyase, EC 4.4.1.8
   L-Cystathionine + H2O => L-Homocysteine + Ammonium + Pyruvate  (cytosol)
   Genes: WP_014119166.1 or WP_014119539.1 or WP_041615692.1

5. Homocysteine S-methyltransferase, EC 2.1.1.10
   S-Adenosyl-L-methionine + L-Homocysteine => S-Adenosyl-L-homocysteine + H+ + L-Methionine  (cytosol)
   Genes: WP_014120001.1

6. S-adenosylhomocysteine nucleosidase, EC 3.2.2.9
   S-Adenosyl-L-homocysteine + H2O => Adenine + S-Ribosyl-L-homocysteine  (cytosol)
   Genes: WP_014117020.1

7. Cytosine 5 methyltransferase, EC 2.1.1.37
   S-Adenosyl-L-methionine + Cytosine <=> S-Adenosyl-L-homocysteine + H+ + 5-Methylcytosine  (cytosol)
   Genes: WP_014119949.1

8. Methionine adenosyltransferase, EC 2.5.1.6
   ATP + H2O + L-Methionine => S-Adenosyl-L-methionine + Phosphate + Diphosphate  (cytosol)
   Genes: WP_014117627.1 or WP_014119199.1

9. Methionine g lyase, EC 4.4.1.11
   H2O + L-Methionine => 2-Oxobutanoate + Ammonium + Methanethiol  (cytosol)
   Genes: WP_014119181.1

10. Methionine oxidation (spontaneous)
   Hydrogen peroxide + L-Methionine => H2O + L-Methionine Sulfoxide  (cytosol)
   Genes: none (spontaneous)

11. L-methionine-S-oxide reductase, EC 1.8.4.14
   L-Methionine Sulfoxide + Reduced thioredoxin => H2O + L-Methionine + Oxidized thioredoxin  (cytosol)
   Genes: WP_014118682.1

12. Methionine oxidation 2 (spontaneous)
   Hydrogen peroxide + L-Methionine => H2O + L-methionine-R-sulfoxide  (cytosol)
   Genes: none (spontaneous)

13. L-methionine-R-sulfoxide reductase, EC 1.8.4.14
   L-methionine-R-sulfoxide + Reduced thioredoxin => H2O + L-Methionine + Oxidized thioredoxin  (cytosol)
   Genes: WP_014118682.1

14. Homocysteine Methyltransferase, EC 2.1.1.10
   L-Homocysteine + S-Methyl-L-methionine => H+ + 2 L-Methionine  (cytosol)
   Genes: WP_014120001.1

15. Homoserine O-succinyltransferase, EC 2.3.1.46
   L-Homoserine + Succinyl-CoA => CoA + O-Succinyl-L-homoserine  (cytosol)
   Genes: WP_014117947.1

Subsystem: Methionine Metabolism